Protoheme biosynthesis in Sphaerotilus montanus

Class: Porphyrin-containing compound metabolism. Proteins placed by automatic annotation (unreviewed entries).

Sub-pathway: protoheme from protoporphyrin-IX
Step 1 of 1: protoporphyrin ferrochelatase (EC 4.98.1.1); coproporphyrin ferrochelatase (EC 4.99.1.9). Genes: hemH (BDD16_000247, A0A7Y9QUQ3)
  heme b + 2 H(+) = protoporphyrin IX + Fe(2+) [RHEA:22584]
  Fe-coproporphyrin III + 2 H(+) = coproporphyrin III + Fe(2+) [RHEA:49572]
